Organism: Apostasia shenzhenica. Proteins placed by automatic annotation (unreviewed entries).

Member: 15-cis-phytoene desaturase (EC 1.3.5.5). Genes: PDS1 (AXF42_Ash005038, A0A2I0B8A5)
  2 a plastoquinone + 15-cis-phytoene = 9,9',15-tri-cis-zeta-carotene + 2 a plastoquinol [RHEA:30287]
Member: 9,9'-di-cis-zeta-carotene desaturase (EC 1.3.5.6). Genes: ZDS1 (AXF42_Ash001517, A0A2I0AAG5)
  9,9'-di-cis-zeta-carotene + 2 a quinone = 7,7',9,9'-tetra-cis-lycopene + 2 a quinol [RHEA:30955]
Member: prolycopene isomerase (EC 5.2.1.13). Genes: CRTISO2 (AXF42_Ash010186, A0A2I0A9S2)
  7,7',9,9'-tetra-cis-lycopene = all-trans-lycopene [RHEA:30971]

Pathway: lycopene biosynthesis (carotenoid biosynthesis) in Apostasia shenzhenica.
